NAD Metabolism in Legionella wadsworthii DSM 21896 ATCC 33877
Subsystem of EMBL GEMs Legionella wadsworthii DSM 21896 ATCC 33877, a genome-scale metabolic model of Legionella wadsworthii DSM 21896 ATCC 33877. It holds 4 reactions and 2 genes.
The model file names no subsystems; reactions are grouped by the subsystem or pathway that their identifiers have in BiGG, VMH, KEGG or MetaCyc, so a group may be only a fragment of its pathway.

- ATP + Deamino-NAD+ + L-Glutamine + H2O => AMP + L-Glutamate + H+ + Nicotinamide adenine dinucleotide + Diphosphate in the cytosol. Nicotinate-mononucleotide adenylyltransferase (EC 6.3.5.1), encoded by WP_031567924.1.
- H2O + NMN => Phosphate + N Ribosylnicotinamide C11H15N2O5 in the cytosol. Nicotinamide ribonucleotide phosphohydrolase (EC 3.1.3.5), encoded by WP_031563073.1.
- H+ + Nicotinate + Alpha-D-Ribose 1-phosphate => Phosphate + Nicotinate D-ribonucleoside in the cytosol. Nucleotide phosphatase (EC 2.4.2.1), no gene assigned.
- ATP + Nicotinate D-ribonucleoside => ADP + H+ + Nicotinate D-ribonucleotide in the cytosol. Nicotinate D-ribonucleotide synthase (ATP) (EC 2.7.1.173), encoded by WP_031563073.1.